Organism: Pleionea mediterranea. Proteins placed by automatic annotation (unreviewed entries).

Member: glycerol-3-phosphate dehydrogenase [NAD(P)(+)] (EC 1.1.1.94); glycerol-3-phosphate dehydrogenase (NAD(+)) (EC 1.1.1.8). Genes: gpsA (C8D97_104245, A0A316GED8)
  sn-glycerol 3-phosphate + NAD(+) = dihydroxyacetone phosphate + NADH + H(+) [RHEA:11092]
  sn-glycerol 3-phosphate + NADP(+) = dihydroxyacetone phosphate + NADPH + H(+) [RHEA:11096]

Pathway: glycerophospholipid metabolism (membrane lipid metabolism) in Pleionea mediterranea.
